# Campylobacter concisus H9O-S2

Carbohydrate-active enzymes of this genome, by CAZy family (locus or protein name [GenBank protein]).
Taxonomy ID: 199
Lineage: cellular organisms; Bacteria; Pseudomonadati; Campylobacterota; Epsilonproteobacteria; Campylobacterales; Campylobacteraceae; Campylobacter
Glycoside Hydrolases (GH) in 4 proteins; GlycosylTransferases (GT) in 30 proteins; Polysaccharide Lyases (PL) in 1 proteins; Carbohydrate Esterases (CE) in 1 proteins; Carbohydrate-Binding Modules (CBM) in 1 proteins

GH3
  G5B96_05695 [QPI06839.1]
GH19
  G5B96_07815 [QPI07229.1]
GH23
  G5B96_02815 [QPI06310.1]
GH23+CBM50+CBM50
  G5B96_03450 [QPI06428.1]
GT2
  G5B96_00205 [QPI05837.1]
  G5B96_07425 [QPI07155.1]
  G5B96_07360 [QPI07142.1]
  G5B96_00210 [QPI05838.1]
  G5B96_08150 [QPI07289.1]
GT4
  G5B96_07350 [QPI07140.1]
  G5B96_07355 [QPI07141.1]
  G5B96_07460 [QPI07162.1]
  G5B96_00220 [QPI05840.1]
  G5B96_07335 (PglA) [QPI07137.1]
  G5B96_07450 [QPI07160.1]
  G5B96_07345 [QPI07139.1]
  G5B96_07475 [QPI07165.1]
GT9
  G5B96_07480 (WaaF) [QPI07166.1]
  G5B96_07430 (RfaQ) [QPI07156.1]
  G5B96_07415 (WaaC) [QPI07153.1]
  G5B96_07455 [QPI07161.1]
GT19
  G5B96_02955 [QPI06338.1]
GT25
  G5B96_07365 [QPI07143.1]
GT28
  G5B96_05215 (MurG) [QPI06750.1]
GT30
  G5B96_04380 [QPI06602.1]
GT51
  G5B96_05165 (PbpC) [QPI06740.1]
  G5B96_03970 [QPI06525.1]
GT66
  G5B96_07340 [QPI07138.1]
GT119
  G5B96_07630 [QPI07193.1]
  G5B96_05210 [QPI06749.1]
GT121
  G5B96_07465 [QPI07163.1]
GT122
  G5B96_00215 [QPI05839.1]
GTnc
  G5B96_07470 [QPI07164.1]
  G5B96_00180 [QPI05832.1]
PL1
  G5B96_08130 [QPI07285.1]
CE11
  G5B96_02540 [QPI06257.1]